IMP biosynthesis via de novo pathway in Exidia glandulosa HHB12029

Class: Purine metabolism. Proteins placed by automatic annotation (unreviewed entries).

Sub-pathway: 5-amino-1-(5-phospho-D-ribosyl)imidazole from N(2)-formyl-N(1)-(5-phospho-D-ribosyl)glycinamide
Step 1 of 2: phosphoribosylformylglycinamidine synthase (EC 6.3.5.3). Genes: EXIGLDRAFT_768070 (A0A165IHR2)
  N(2)-formyl-N(1)-(5-phospho-beta-D-ribosyl)glycinamide + L-glutamine + ATP + H2O = 2-formamido-N(1)-(5-O-phospho-beta-D-ribosyl)acetamidine + L-glutamate + ADP + phosphate + H(+) [RHEA:17129]
Step 2 of 2: phosphoribosylformylglycinamidine cyclo-ligase (EC 6.3.3.1); phosphoribosylamine--glycine ligase (EC 6.3.4.13). Genes: EXIGLDRAFT_741313 (A0A165EVA8), EXIGLDRAFT_739969 (A0A165J0R6)
  2-formamido-N(1)-(5-O-phospho-beta-D-ribosyl)acetamidine + ATP = 5-amino-1-(5-phospho-beta-D-ribosyl)imidazole + ADP + phosphate + H(+) [RHEA:23032]
  5-phospho-beta-D-ribosylamine + glycine + ATP = N(1)-(5-phospho-beta-D-ribosyl)glycinamide + ADP + phosphate + H(+) [RHEA:17453]

Sub-pathway: 5-amino-1-(5-phospho-D-ribosyl)imidazole-4-carboxylate from 5-amino-1-(5-phospho-D-ribosyl)imidazole (carboxylase route)
Step 1 of 1: phosphoribosylaminoimidazole carboxylase (EC 4.1.1.21). Genes: EXIGLDRAFT_129674 (A0A166AA70)
  5-amino-1-(5-phospho-D-ribosyl)imidazole-4-carboxylate + H(+) = 5-amino-1-(5-phospho-beta-D-ribosyl)imidazole + CO2 [RHEA:10792]

Sub-pathway: 5-amino-1-(5-phospho-D-ribosyl)imidazole-4-carboxamide from 5-amino-1-(5-phospho-D-ribosyl)imidazole-4-carboxylate
Step 2 of 2: adenylosuccinate lyase (EC 4.3.2.2). Genes: EXIGLDRAFT_729995 (A0A165CCP6), EXIGLDRAFT_684814 (A0A165CHB9)
  (2S)-2-[5-amino-1-(5-phospho-beta-D-ribosyl)imidazole-4-carboxamido]succinate = 5-amino-1-(5-phospho-beta-D-ribosyl)imidazole-4-carboxamide + fumarate [RHEA:23920]
  N(6)-(1,2-dicarboxyethyl)-AMP = fumarate + AMP [RHEA:16853]

Sub-pathway: IMP from 5-formamido-1-(5-phospho-D-ribosyl)imidazole-4-carboxamide
Step 1 of 1: IMP cyclohydrolase (EC 3.5.4.10); phosphoribosylaminoimidazolecarboxamide formyltransferase (EC 2.1.2.3). Genes: EXIGLDRAFT_719270 (A0A165H5F4)
  IMP + H2O = 5-formamido-1-(5-phospho-D-ribosyl)imidazole-4-carboxamide [RHEA:18445]
  (6R)-10-formyltetrahydrofolate + 5-amino-1-(5-phospho-beta-D-ribosyl)imidazole-4-carboxamide = 5-formamido-1-(5-phospho-D-ribosyl)imidazole-4-carboxamide + (6S)-5,6,7,8-tetrahydrofolate [RHEA:22192]

Sub-pathway: N(1)-(5-phospho-D-ribosyl)glycinamide from 5-phospho-alpha-D-ribose 1-diphosphate
Step 1 of 2: amidophosphoribosyltransferase (EC 2.4.2.14). Genes: EXIGLDRAFT_675431 (A0A165HM58)
  5-phospho-beta-D-ribosylamine + L-glutamate + diphosphate = 5-phospho-alpha-D-ribose 1-diphosphate + L-glutamine + H2O [RHEA:14905]

Not placed at a step:
Other members. Genes: EXIGLDRAFT_647346 (A0A165HSU2), EXIGLDRAFT_606619 (A0A165M5M4), EXIGLDRAFT_712776 (A0A165M5N6)
